Phytohormone action > signalling peptides > NCRP (non-cysteine-rich-peptide) category > IDL-peptide activity > IDA/IDL-precursor polypeptide
Cucumis sativus, MapMan bin assignment (MapMan store resource 536)

Identifier: 11.10.1.5.1
Parent bin: Phytohormone action > signalling peptides > NCRP (non-cysteine-rich-peptide) category > IDL-peptide activity

Genes assigned to this bin (5):
csav3_5g028910 csav3_5g033860 csav3_6g002250 csav3_6g041820 csav3_7g024800
